2692629.3 (emmamglass/ProbioticsAndWomensHealth): Phenylalanine, tyrosine and tryptophan biosynthesis
Organism: Copranaerobaculum intestinale
15 reactions and 17 genes.
The model file names no subsystems; reactions are grouped by the subsystem or pathway that their identifiers have in BiGG, VMH, KEGG or MetaCyc, so a group may be only a fragment of its pathway.
Gene identifiers with a prefix, such as mdv:C5Q96_00430, appear to be sequence matches in KEGG and can belong to other species.

1. L-arogenate:2-oxoglutarate aminotransferase (rxn37694_c), EC 2.6.1.57, 2.6.1.78
   Oxaloacetate + Pretyrosine <=> L-Aspartate + Prephenate  (cytosol)
   Genes: mdv:C5Q96_00430 or erb:A4V01_01510

2. Prephenate Dehydrogenase (rxn33078_c), EC 1.3.1.12
   NAD + Prephenate => NADH + CO2 + p-hydroxyphenylpyruvate  (cytosol)
   Genes: ciu:G4D55_00320

3. Prephenate Dehydratase (rxn33346_c), EC 4.2.1.51, 4.2.1.91
   H+ + Prephenate => H2O + CO2 + Phenylpyruvate  (cytosol)
   Genes: ncb:C0V82_24565 or ful:C4N20_04715

4. ATP:shikimate 3-phosphotransferase (rxn38710_c), EC 2.7.1.71
   Shikimate + ATP <=> 3-phosphoshikimate + ADP + H+  (cytosol)
   Genes: pmo:Pmob_1199

5. 3-Phosphoshikimate 1-Carboxyvinyltransferase (rxn33166_c), EC 2.5.1.19
   Phosphoenolpyruvate + 3-phosphoshikimate => Phosphate + 5-O--1-Carboxyvinyl-3-phosphoshikimate  (cytosol)
   Genes: erb:A4V01_01630

6. Chorismate Synthase (rxn32460_c), EC 4.2.3.5
   5-O--1-Carboxyvinyl-3-phosphoshikimate => Chorismate + Phosphate  (cytosol)
   Genes: ciu:G4D55_00335

7. Chorismate Mutase (rxn33299_c), EC 5.4.99.5
   Chorismate => Prephenate  (cytosol)
   Genes: ciu:G4D55_16120 or ful:C4N20_04715

8. ANS (rxn38043_c), EC 4.1.3.27
   L-Glutamine + Chorismate => Pyruvate + L-Glutamate + H+ + Anthranilate  (cytosol)
   Genes: bxe:Bxe_A0954

9. ANPRT (rxn38274_c), EC 2.4.2.18
   Anthranilate + PRPP => N-5-phosphoribosyl-anthranilate + PPi + H+  (cytosol)
   Genes: daa:AKL17_1428

10. Chorismate Pyruvate-Lyase (Amino-Accepting; Anthranilate-Forming) (rxn32242_c), EC 4.1.3.27
   NH3 + Chorismate => H2O + Pyruvate + H+ + Anthranilate  (cytosol)
   Genes: bxe:Bxe_A0954

11. Shikimate 5-Dehydrogenase (rxn27110_c), EC 1.1.1.25, 1.1.1.282
   NADP + Shikimate <=> 3-Dehydroshikimate + NADPH + H+  (cytosol)
   Genes: aarg:Aargi30884_05940 or ptp:RCA23_c30470

12. 3-DEHYDROQUINATE-DEHYDRATASE-RXN (rxn30580_c), EC 4.2.1.10
   5-Dehydroquinate <=> H2O + 3-Dehydroshikimate  (cytosol)
   Genes: ppq:PPSQR21_009290 or cad:Curi_c12250

13. L-Arogenate hydro-lyase (decarboxylating) (rxn19253_c), EC 4.2.1.51, 4.2.1.91
   H+ + Pretyrosine => H2O + CO2 + L-Phenylalanine  (cytosol)
   Genes: ncb:C0V82_24565 or ful:C4N20_04715

14. Dahpsyn-Rxn.N (rxn38069_c), EC 2.5.1.54, 4.1.2.15
   H2O + Phosphoenolpyruvate + D-Erythrose4-phosphate => Phosphate + DAHP  (cytosol)
   Genes: erb:A4V01_12115

15. 3-Dehydroquinate-Synthase-Rxn.D (rxn32559_c), EC 4.2.3.4
   DAHP => 5-Dehydroquinate + Phosphate  (cytosol)
   Genes: pmo:Pmob_1199 or ful:C4N20_04710